A pathway in Danio rerio.

Steps of the pathway (the order is not curated; it follows the arrows of the diagram):
1. LO018309.1 (LOC571431) leads to erbb2
2. LO018309.1 (LOC571431) leads to LO018309.1 (LOC571431)
3. LO018309.1 (LOC571431) leads to Internalization, degradation and recycling of EGFR
4. reps2 leads to ralbp1
5. reps2 leads to asap1a
6. grb10b leads to CABZ01099833.1 (map4k1) {P}
7. ptk2ab {P} leads to src
8. src leads to PLSCR1
9. PLSCR1 leads to (shc1 {P}, grb2a {P})
10. (shc1 {P}, grb2a {P}) leads to sos1
11. sos1 leads to (crk, abl1, crkl)
12. sos1 leads to kras {GTP}
13. (crk, abl1, crkl) leads to eps8a
14. eps8a leads to (cdc42 {GTP}, rac1a {GTP}) (dashed line)
15. (cdc42 {GTP}, rac1a {GTP}) leads to pak1 {P} (dashed line)
16. pak1 {P} leads to ncoa3 {P} (PAK1 phosphorylates NCOA3 and this phosphorylation is critical for its interaction with EGFR and FAK in HeLa and 293T cells.)
17. pak1 {P} leads to stmn1a {P} (dashed line)
18. pak1 {P} leads to (map3k1 {P}, MAP3K4 {P}) (dashed line)
19. ncoa3 {P} leads to src ([20159552])
20. (map3k1 {P}, MAP3K4 {P}) leads to mapk8a {P} (dashed line)
21. kras {GTP} leads to braf {P}
22. braf {P} leads to raf1a
23. raf1a leads to map2k1 (RAF1 phosphorylates MEK1 at Ser-218 ans Ser-222 upon stimulation of EGF receptor in NIH3T3 and HeLa cells respectively.; RAF1 interacts with MAP2K1 upon stimulation of EGFR with EGF in 293T cells.)
24. cbl {P} leads to LO018309.1 (LOC571431) (Ubiquitination of EGFR by CBLB in MDA-MB-468 breast cancer cells under EGF stimulation.)
25. csk {P} leads to DOK2 (dok2l) {P}
26. csk {P} inhibits src
27. DOK2 (dok2l) {P} leads to rasa1a {P}
28. shc1 leads to PLSCR1 (PLSCR1 interacts with SHC1 upon stimulation of EGF receptor with EGF in A431 cells.)
29. shc1 leads to tnk2a {P}
30. inppl1a {P} leads to PIP2 (dashed line)
31. PIP2 leads to PIP3 (dashed line)
32. PIP3 leads to PIP2 (dashed line)
33. ptk6a {P} leads to pxdn
34. jak2b leads to stat1a
35. jak2b leads to stat3 {P}
36. stat1a leads to stat3 {P} (STAT1 interacts with STAT3 upon stimulation of EGFR with EGF in HEK293 cells.)
37. stat1a leads to stat1a {P} (dashed line)
38. stat3 {P} leads to PIAS3
39. stat3 {P} leads to stat3 {P} (dashed line)
40. PIAS3 leads to PIAS3 (dashed line)
41. stat3 {P} -> mt-co2 (COX2) (transcription/translation)
42. jak1 leads to stat1a
43. jak1 leads to stat3 {P}
44. cbl leads to LO018309.1 (LOC571431) (Ubiquitination of EGFR by CBLB in MDA-MB-468 breast cancer cells under EGF stimulation.)
45. cbl leads to sh3kbp1
46. LO018309.1 (LOC571431) leads to src {P} (EGF stimulates the interaction between EGFR and SRC in COS and NIH 3T3 cells)
47. LO018309.1 (LOC571431) leads to eps8a (Phosphorylation of EPS8 by EGFR under stimulation in NIH-3T3 cells.; EGF stimulates the interaction between EGFR and EPS8 in 3T3 cells.)
48. LO018309.1 (LOC571431) leads to PLSCR1 (PLSCR1 interacts with EGFR upon stimulation of EGF receptor with EGF in A431 cells.)
49. LO018309.1 (LOC571431) leads to tnk2a {P}
50. LO018309.1 (LOC571431) leads to atxn2 (EGF stimulates the interacts of EGFR and ATXN2 in mouse brain.)
51. src {P} leads to cav2
52. src {P} leads to PLSCR1 (SRC phosphorylates PLSCR1 at Tyr-69 and Tyr-74 upon EGF receptor stimulation in A431 cells.)
53. sh3kbp1 leads to asap1a
54. sh3kbp1 leads to inpp5d
55. sh3kbp1 leads to sh3gl2b
56. plcg1 {P} leads to ptk2bb {P} (dashed line)
57. ptk2bb {P} leads to pxdn
58. dnm1b leads to sh3gl3a
59. IP3 leads to Ca2+ (dashed line)
60. Ca2+ leads to camk2a (dashed line)
61. camk2a leads to LO018309.1 (LOC571431)
62. DAG leads to prkcaa {P} (dashed line)
63. prkcaa {P} leads to PEBP1
64. PEBP1 inhibits raf1a
65. mapk14b {P} leads to prkcdb {P}
66. mapk14b {P} leads to elk1 {P} (dashed line)
67. prkcdb {P} leads to CABZ01090361.1
68. CABZ01090361.1 leads to CABZ01090361.1 {P} (dashed line)
69. CABZ01090361.1 {P} leads to jun
70. jun leads to fosab
71. (prkcz {P}, prkci {P}, prkcaa {P}, prkcbb {P}) leads to mtor {P} (dashed line)
72. (prkcz {P}, prkci {P}, prkcaa {P}, prkcbb {P}) leads to NFKB pathway (dashed line)
73. mtor {P} leads to RPS6KB1 {P}
74. mtor {P} leads to eif4ebp1 {P}
75. LO018309.1 (LOC571431) leads to stat3 {P}
76. LO018309.1 (LOC571431) leads to e2f1
77. LO018309.1 (LOC571431) leads to pcna
78. e2f1 -> mybl2b RNA (transcription/translation)
79. stat5a {P} -> aurka RNA (transcription/translation)
80. nedd8l leads to LO018309.1 (LOC571431)
81. LO018309.1 (LOC571431) leads to iqsec1b + errfi1a {P}
82. LO018309.1 (LOC571431) leads to vav2 {P}
83. LO018309.1 (LOC571431) leads to eps15 {Ub, P} (EGFR phosphorylates EPS15 at Tyr-850 in COS7 and HeLa cells respectively.; EPS15 interacts with EGFR upon EGF stimulation in HER14 cells.)
84. LO018309.1 (LOC571431) leads to cav2 (EGFR interacts CAV1)
85. LO018309.1 (LOC571431) leads to hgs {P, Ub} (12953068 15828871 11687594 15314609 19534553)
86. iqsec1b leads to arf6b {GTP}
87. arf6b {GTP} leads to asap1a
88. vav2 {P} leads to ralbp1 (dashed line)
89. PTPN12 leads to jak2b
90. grb2a {P} leads to reps2
91. grb2a {P} leads to sos1
92. sos1 leads to hrasb {GTP}
93. sos1 leads to abi1a
94. abi1a leads to eps8a
95. grb2a {P} leads to ptpn11a {P}
96. ptpn11a {P} leads to LO018309.1 (LOC571431) (SHP2 dephosphorylates EGFR phosphorylated at Tyr 992)
97. ptpn11a {P} leads to gab1 {P} (10788507, 8596638, 14665621)
98. ptpn11a {P} leads to pxdn
99. (shc1 {P}, grb2a {P}) leads to gab1 {P}
100. (shc1 {P}, grb2a {P}) leads to plcg1 {P}
101. (shc1 {P}, grb2a {P}) leads to pik3r1
102. CBLC leads to plcg1 {P}
103. CBLC leads to pik3r1
104. nck2a leads to DOK2 (dok2l) {P}
105. nck2a leads to pak1 {P} (20159588, 20159552)
106. shc1 {P} leads to (crk, abl1, crkl)
107. cav1 leads to dnm1b + si:ch211-168k14.2
108. stam {P} leads to usp8
109. usp8 leads to LO018309.1 (LOC571431)
110. usp6nl leads to eps8a
111. usp6nl leads to rab5ab
112. rab5ab leads to rin1a {P}
113. src leads to LO018309.1 (LOC571431) (SRC phosphorylates EGFR at Tyr869 and 1125 in NeoR and 5HR cells)
114. src leads to gab2 {P}
115. src leads to plcg1 {P}
116. src leads to SH2D2A (dashed line)
117. src leads to stat5a {P} (dashed line)
118. gab2 {P} leads to pik3r1
119. SH2D2A leads to map3k2 {p}
120. map3k2 {p} leads to map2k5
121. map2k5 leads to mapk7
122. mapk7 leads to cx40.8 (gja1a)
123. mapk7 leads to mapk7 (dashed line)
124. mapk7 leads to (mef2d, mef2aa, mef2ca) (dashed line)
125. mapk7 leads to elk4
126. (vav2 {P}, vav3a {P}, CABZ01114581.1 {P}) leads to (cdc42 {GTP}, rac1a {GTP}) (dashed line)
127. CBLC leads to atxn2
128. bcar1 {P} leads to crk
129. bcar1 {P} leads to rac1a {GTP} (dashed line)
130. si:ch211-168k14.2 leads to dnm1b
131. sos2 leads to hrasb {GTP}
132. hrasb {GTP} leads to RALGDS (ralgdsa)
133. hrasb {GTP} leads to ralba {GTP} + ralab {GTP} (dashed line)
134. hrasb {GTP} leads to raf1a
135. hrasb {GTP} leads to (map3k1 {P}, MAP3K4 {P})
136. RALGDS (ralgdsa) leads to RAP1A {GTP}
137. RAP1A {GTP} leads to ralba {GTP} (dashed line)
138. ralba {GTP} leads to ralbp1
139. ralbp1 leads to (cdc42 {GTP}, rac1a {GTP}) (dashed line)
140. arhgef1b leads to sh3kbp1
141. stxbp1b inhibits pld2
142. plce1 leads to hrasb {GTP}
143. plce1 leads to RAP1A {GTP}
144. itchb leads to sh3gl2b
145. nedd4a leads to tnk2a {P}
146. si:ch211-168k14.2 leads to ralab {GTP}
147. CABZ01102240.1 inhibits stat3 {P}
148. pik3c2b leads to pdpk1b (dashed line)
149. pdpk1b leads to LO018430.2 {P}
150. pdpk1b leads to (prkcz {P}, prkci {P}, prkcaa {P}, prkcbb {P}) (dashed line)
151. LO018430.2 {P} inhibits foxo4 (this step inhibits foxo1b)
152. LO018430.2 {P} leads to mtor {P}
153. stat5a leads to stat5a {P} (dashed line)
154. cdc42 {GTP} leads to rock1 (dashed line)
155. cdc42 {GTP} leads to (map3k1 {P}, MAP3K4 {P}) (dashed line)
156. rock1 leads to limk2 (dashed line)
157. limk2 leads to cfl1
158. cfl1 leads to Regulation of actin polymerization (dashed line)
159. rictorb {P} leads to (prkcz {P}, prkci {P}, prkcaa {P}, prkcbb {P})
160. prkcz {P} leads to mapk7 (PRKCI interacts with ERK5 upon EGF stimulation in HEK293 cells.)
161. map2k2a leads to mapk1
162. map2k2a leads to map2k1 (dashed line)
163. mapk1 leads to ptpn5
164. mapk1 leads to rps6ka5 {P}
165. ptpn5 leads to mapk1
166. mapk9 {P} leads to mapk8a {P} (dashed line)
167. mapk8a {P} leads to jund (dashed line)
168. jund leads to fosab (JUND interacts with FOS upon stimulation of EGFR with EGF in JEG3 cells.)
169. rps6ka3a {P} leads to rps6ka3a (dashed line)
170. rps6ka3a leads to creb1b
171. rps6ka3a leads to ATF1
172. mapk4 leads to mapk1 (dashed line)
173. mapk4 leads to elk1 {P}
174. mapk4 leads to jun
175. mapk4 leads to jund
176. mapk9 {P} leads to jun
177. map3k3 leads to map3k3
178. map3k3 leads to map2k5

Gene products (154): shc1, stat5a, ralab, nedd4a, elk4, mapk1, mapk8a, arhgef1, stmn1a, stat1a, eps15l1a, sh3gl3a, egf, inpp5d, ptpn5, atf1, grb10b, errfi1a, CABZ01102240.1, map3k1, ptk6a, rps6ka2, csk, pcna, kras, limk2, rasa1a, arf6b, iqgap1, LOC571431, CABZ01090361.1, braf, dok2l, ptprr, crk, mapk9, rps6ka3a, rin1a, cav2, e2f1, vav2, sos2, ptpn12, mtor, nck2a, map3k3, ralgdsa, vav3a, camk2a, stat3, mapk4, sos1, gab2, jak1, cdc42, ncoa3, atxn2, rab5ab, mapk14b, asap1a, synj1, map2k1, raf1a, epn1a, mybl2b, nck1a, stambpb, cav1, stam2, hgs, map2k2a, creb1b, plcg1, erbb2, spry2, inppl1a, aurka, eif4ebp1, map4k1, rictorb, usp6nl, rps6ka5, ptk2bb, pik3r2, pld2, eps8a, rac1a, abi1a, pik3r1, mef2d, gab1, plce1, si:ch211-168k14.2, dnm1b, jun, sh3gl2b, rps6ka1, rock1, map3k4, prkcdb, ap2b1, LO018430.2, foxo1b, CABZ01114581.1, prkcz, ralba, fosab, prkci, prkcaa, src, itchb, abl1, ralbp1, mapk7, reps2, jund, grb2a, eps15, usp8, ap2a1, hrasb, pdpk1b, iqsec1b, pebp1, sh3kbp1, tnk2a, ptpn11a, ap2s1, prkcbb, COX2, foxo4, fosb, ptenb, nedd8l, stam, gja1a, crkl, jak2b, map2k5, bcar1, map3k2, elk1, pik3c2b, stxbp1b, cblb, cbl, cblc, pak1, cfl1, ptk2ab, ap2m1a, mef2aa, pxdn, mef2ca

This is the pathway: EGF/EGFR signaling
Organism: Danio rerio. WikiPathways WP437.
This pathway was inferred from Homo sapiens pathway WP437.gpml (WP437_r141382) with a 92.0% conversion rate.
Classified as: epidermal growth factor/neuregulin signaling pathway

Epidermal growth factor receptor (EGFR) also known as ErbB1/HER1 is a member of the ErbB family of receptor tyrosine kinases 
which also includes ErbB2 (Neu, HER2), ErbB3 (HER3) and ErbB4 (HER4). Several ligands such as epidermal growth factor, transforming growth factor-alpha, epigen, 
amphiregulin, betacellulin, heparin-binding EGF and epiregulin are known to specifically bind to EGFR. Epidermal growth factor (EGF) is one of the high affinity 
ligands of EGFR. EGF/EGFR system induces growth, differentiation, migration, adhesion and cell survival through various inter-acting signaling pathways. The binding of 
EGF to the extracellular domain of EGFR induces the dimerization, activation of intrinsic kinase activity and subsequent autophosphorylation of EGFR at multiple residues 
in the cytoplasmic region such as Tyr 1092, Tyr 1172, Tyr 1197, Tyr 1110, Tyr 1016). Activated EGFR recruits various cytoplasmic proteins which transduce and regulate the 
EGFR function. The proteins recruited to active EGFR include many Src homology 2 (SH2) and phosphotyrosine binding (PTB) domain containing proteins which binds to the 
tyrosine phosphorylated residues in EGFR, enzymes which act on EGFR and also various EGFR substrates. One of the adapter proteins, GRB2, binds to the phosphotyrosine 
residue at 1068 and recruits SOS to the membrane. SOS activates GDP/GTP exchange which recruits RAF to the membrane. RAF phosphorylates MEKs, which then activates the 
extracellular signal regulated kinase (ERK). ERK activates a number of transcriptional regulators to induce cell growth and proliferation. GRB2 or other adaptor proteins 
such as GABs recruits PI3Ks, another major mediator of EGFR signaling. PI3Ks convert Phosphatidylinositol-4,5-bisphosphate (PIP2) to Phosphatidylinositol-3,4,5-trisphosphate (PIP3). 
PIP3 binds to PH domain of AKT and recruits it to plasma membrane. PDK1 phosphorylates AKT which in turn regulate the activity of various proteins that mediate cell 
survival. EGFR also activate phospholipase C which hydrolyses PIP2 to generate Inositol trisphosphate (IP3) and 1,2-Diacylglycerol (DAG). IP3 induces the release of Ca2+ 
from endoplasmic reticulum to activate calcium regulated pathways. DAG activates protein kinase C pathway. One of the signaling modules regulated by PKC in EGFR pathway is 
the NFKB module. The protein SRC is a key player in the activation of various pathways such as RAS, PLC and also the STAT proteins in various cells. Other signaling modules 
activated by EGFR include the FAK, JNK, p38MAPK and ERK5 modules. EGFR induces the JNK pathway through the activation of G proteins such as RAC and CDC42 which recruits JNK 
kinases as well as regulate the actin polymerization.  EGFR also translocates from the plasma  membrane to other cellular compartments including nucleus where it directly 
regulate the expression of several genes in cooperation with other transcriptional regulators such as STATs, PCNA and E2F family of proteins. Being a growth, differentiation 
and cell survival factor; mutations and overexpression of EGFR and also the defective regulation of its signal transduction pathways has been established to be associated 
with oncogenesis. Thus, EGFR and its signaling components are promising targets for effective therapy for various cancers. There are several proteins which have been reported 
to regulate the EGFR signaling such as CBL, CSK, PKC and PTEN which promotes endocytosis or reduction in the EGFR activity or its signaling mediators. The major endocytic pathway 
of EGFR is established to be the clathrin coated pits which delivers them to endosomes. The endosomal pathway recycles the membraneous form of EGFR or form multivesicular bodies (MVB) 
and fuse with lysosomes for to the degradation pathway.


Please access this pathway at NetSlim database.

If you use this pathway, please cite the following paper:
Kandasamy, K., Mohan, S. S., Raju, R., Keerthikumar, S., Kumar, G. S. S., Venugopal, A. K., Telikicherla, D., Navarro, J. D., Mathivanan, S., Pecquet, C., Gollapudi, S. K., Tattikota, S. G., Mohan, S., Padhukasahasram, H., Subbannayya, Y., Goel, R., Jacob, H. K. C., Zhong, J., Sekhar, R., Nanjappa, V., Balakrishnan, L., Subbaiah, R., Ramachandra, Y. L., Rahiman, B. A., Prasad, T. S. K., Lin, J., Houtman, J. C. D., Desiderio, S., Renauld, J., Constantinescu, S. N., Ohara, O., Hirano, T., Kubo, M., Singh, S., Khatri, P., Draghici, S., Bader, G. D., Sander, C., Leonard, W. J. and Pandey, A. (2010). NetPath: A public resource of curated signal transduction pathways.  Genome Biology . 11:R3.

Proteins on this pathway have targeted assays available via the CPTAC Assay Portal

Diagram labels: EGF/EGFR signaling pathway; PIP2; Endosome/Multivesicular bodies/Lysozome; Label; LEGEND; LabelCa2+; Protein; mRNA; Enzyme complex; Protein - protein dissociation; Leads to through unknown mechanism; Negative regulation of gene expression; Auto catalysis; Demethylation; Palmitoylation; Proteolytic cleavage; Induced catalysis; Induced activation; Small molecule; Molecule; Translocation; Plasma membrane; Cytoplasm; ERK1/2, ERK5, p38MAPK, JNK and NFKB mediated gene expression; Mol. Association; Extracellular; Endosome; Direct. Phospho; Endoplasmic reticulum; Golgi apparatus; Direct. Ubiquit; Mitochondrion; Nucleus; Direct. Inhibit; Transcript regulat; Direct sumoylat; Direct dephospho; Direct deubiquit